Lipoprotein biosynthesis (diacylglyceryl transfer) in Acidovorax soli

Class: Protein modification. Proteins placed by automatic annotation (unreviewed entries).

Member: phosphatidylglycerol--prolipoprotein diacylglyceryl transferase (EC 2.5.1.145). Genes: lgt (SAMN05421875_10779, A0A1H3ZBH0), lgt (HNP48_004736, A0A7X0UBJ6)
  L-cysteinyl-[prolipoprotein] + a 1,2-diacyl-sn-glycero-3-phospho-(1'-sn-glycerol) = an S-1,2-diacyl-sn-glyceryl-L-cysteinyl-[prolipoprotein] + sn-glycerol 1-phosphate + H(+) [RHEA:56712]
